1,4-dihydroxy-2-naphthoate biosynthesis in Vagococcus fluvialis bH819

Class: Quinol/quinone metabolism. Proteins placed by automatic annotation (unreviewed entries).

Sub-pathway: 1,4-dihydroxy-2-naphthoate from chorismate
Step 2 of 7: 2-succinyl-5-enolpyruvyl-6-hydroxy-3-cyclohexene-1-carboxylic-acid synthase (EC 2.2.1.9). Genes: menD (FM121_06625, A0A1X6WQ31)
  isochorismate + 2-oxoglutarate + H(+) = 5-enolpyruvoyl-6-hydroxy-2-succinyl-cyclohex-3-ene-1-carboxylate + CO2 [RHEA:25593]
Step 5 of 7: o-succinylbenzoate--CoA ligase (EC 6.2.1.26). Genes: menE (FM121_06615, A0A1X6WN53)
  2-succinylbenzoate + ATP + CoA = 2-succinylbenzoyl-CoA + AMP + diphosphate [RHEA:17009]
Step 6 of 7: 1,4-dihydroxy-2-naphthoyl-CoA synthase (EC 4.1.3.36). Genes: menB (FM121_06610, A0A1X6WN46)
  2-succinylbenzoyl-CoA + H(+) = 1,4-dihydroxy-2-naphthoyl-CoA + H2O [RHEA:26562]

Not placed at a step:
Other members. Genes: FM121_06630 (A0A1X6WNB0)
